Organism: Petrotoga miotherma DSM 10691. Proteins placed by automatic annotation (unreviewed entries).

Member: tRNA-guanosine(34) preQ1 transglycosylase (EC 2.4.2.29). Genes: tgt (X928_09620, A0A2K1P3Y8)
  7-aminomethyl-7-carbaguanine + guanosine(34) in tRNA = 7-aminomethyl-7-carbaguanosine(34) in tRNA + guanine [RHEA:24104]
Member: S-adenosylmethionine:tRNA ribosyltransferase-isomerase (EC 2.4.99.17). Genes: queA (X928_04625, A0A2K1PCI5)
  7-aminomethyl-7-carbaguanosine(34) in tRNA + S-adenosyl-L-methionine = epoxyqueuosine(34) in tRNA + adenine + L-methionine + 2 H(+) [RHEA:32155]
Member: epoxyqueuosine reductase (EC 1.17.99.6). Genes: queH (X928_07325, A0A2K1P9C5)
  epoxyqueuosine(34) in tRNA + AH2 = queuosine(34) in tRNA + A + H2O [RHEA:32159]

Pathway: tRNA-queuosine biosynthesis (trna modification) in Petrotoga miotherma DSM 10691.
